EMBL GEMs Desulfitobacterium dehalogenans ATCC 51507: Carbohydrates and related molecules
Organism: Desulfitobacterium dehalogenans ATCC 51507
4 reactions and 5 genes.
The model file names no subsystems; reactions are grouped by the subsystem or pathway that their identifiers have in BiGG, VMH, KEGG or MetaCyc, so a group may be only a fragment of its pathway.

reaction | equation | compartment | EC | gene rule | PMID
FORAMD | H2O + Formamide => Formate + Ammonium | cytosol | 3.5.1.49 | WP_014792287.1 | -
GLXCBL: Glyoxalate carboligase | 2 Glyoxylate + H+ => CO2 + 2 Hydroxy 3 oxopropanoate | cytosol | 4.1.1.47 | - | -
HOXPRx: 2 hydroxy 3 oxopropionate reductase  NAD | (R)-Glycerate + NAD+ <=> H+ + NADH + 2 Hydroxy 3 oxopropanoate | cytosol | 1.1.1, 1.1.1.60 | WP_014793172.1 | -
SUCD5_BS: Succinate dehydrogenase | FADH2 [cytosol] + 2 H+ [extracellular space] + Menaquinone 7 [cytosol] => FAD [cytosol] + 2 H+ [cytosol] + Menaquinol 7 [cytosol] | several | - | WP_014792561.1 and WP_014792562.1 and WP_014792563.1 | -

Genes: WP_014792287.1, WP_014793172.1, WP_014792561.1, WP_014792562.1, WP_014792563.1